Organism: Mycoplasmopsis mustelae. Proteins placed by automatic annotation (unreviewed entries).

Sub-pathway: UMP from uracil
Step 1 of 1: uracil phosphoribosyltransferase (EC 2.4.2.9). Genes: upp (BCF59_0351, A0A4R7UE87)
  UMP + diphosphate = 5-phospho-alpha-D-ribose 1-diphosphate + uracil [RHEA:13017]

Pathway: UMP biosynthesis via salvage pathway (pyrimidine metabolism) in Mycoplasmopsis mustelae.
